Pathway: Insect hormone biosynthesis - Anopheles marshallii
KEGG pathway amrs00981
Organism: Anopheles marshallii (Eukaryotes > Animals > Insects > Diptera)
The steps and any description are KEGG's general ones. This genome's genes are matched to them by orthology.
Only part of this genome's gene assignments is listed here.
Class: Metabolism > Metabolism of terpenoids and polyketides

## Juvenile hormone biosynthesis, insects, farnesyl-PP => juvenile hormone III (module M01047, complete in this genome)
Step 1: trans,trans-Farnesyl diphosphate => (2E,6E)-Farnesol. Reaction R08144.
Step 2: (2E,6E)-Farnesol => 2-trans,6-trans-Farnesal. (2E,6E)-Farnesol + NADP+ <=> 2-trans,6-trans-Farnesal + NADPH + H+ (R03264, EC 1.1.1.216). Catalysed by NADP+-dependent farnesol dehydrogenase: 128715811.
Step 3: 2-trans,6-trans-Farnesal => Farnesoic acid. 2-trans,6-trans-Farnesal + NAD+ + H2O <=> Farnesoic acid + NADH + H+ (R08146, EC 1.2.1.3). Catalysed by aldehyde dehydrogenase (NAD+): 128709348, 128715471.
Step 4: Farnesoic acid => Methyl farnesoate. Farnesoic acid + S-Adenosyl-L-methionine <=> Methyl farnesoate + S-Adenosyl-L-homocysteine (R08147, EC 2.1.1.325). Catalysed by juvenile hormone-III synthase: jhamt (128714608).
Step 5: Methyl farnesoate => Juvenile hormone III. Methyl farnesoate + [Reduced NADPH---hemoprotein reductase] + Oxygen <=> Juvenile hormone III + [Oxidized NADPH---hemoprotein reductase] + H2O (R08148, EC 1.14.14.127). Catalysed by methyl farnesoate epoxidase / farnesoate epoxidase: 128712866.
Step 6: From the product of step 3: Farnesoic acid => Juvenile hormone III acid. Farnesoic acid + [Reduced NADPH---hemoprotein reductase] + Oxygen <=> Juvenile hormone III acid + [Oxidized NADPH---hemoprotein reductase] + H2O (R10925, EC 1.14.14.128). Catalysed by methyl farnesoate epoxidase / farnesoate epoxidase: 128712866.
Step 7: Juvenile hormone III acid => Juvenile hormone III. Juvenile hormone III acid + S-Adenosyl-L-methionine <=> Juvenile hormone III + S-Adenosyl-L-homocysteine (R08151, EC 2.1.1.325). Catalysed by juvenile hormone-III synthase: jhamt.

## Molting hormone biosynthesis, insects, 2,22,25-trideoxyecdysone => ecdysone => 20-hydroxyecdysone (module M01013, complete in this genome)
Step 1: 2,22,25-Trideoxyecdysone <=> 2,22-Dideoxyecdysone (R08133, EC 1.14.-.-). Catalysed by ecdysteroid 25-hydroxylase: phtm (128710154).
Step 2: 2,22-Dideoxyecdysone => 2-Deoxyecdysone. 2,22-Dideoxyecdysone + Oxygen + 2 Reduced adrenal ferredoxin + 2 H+ <=> 2-Deoxyecdysone + 2 Oxidized adrenal ferredoxin + H2O (R08134, EC 1.14.15.44). Catalysed by 3-dehydro-2,22-dideoxyecdysone 22-hydroxylase: dib (128711471).
Step 3: 2-Deoxyecdysone <=> Ecdysone (R08135, EC 1.14.-.-). Catalysed by ecdysteroid 2-hydroxylase: sad (128719307).
Step 4: Ecdysone => 20-Hydroxyecdysone. Ecdysone + Reduced acceptor + Oxygen <=> 20-Hydroxyecdysone + Acceptor + H2O (R02374, EC 1.14.99.22). Catalysed by ecdysone 20-monooxygenase: shd (128719724).

## Further reactions
Juvenile hormone III acid => (10S)-Juvenile hormone III acid diol. Juvenile hormone III acid + H2O <=> (10S)-Juvenile hormone III acid diol (R08152). Catalysed by juvenile hormone epoxide hydrolase: 128716119.
Juvenile hormone III => (10S)-Juvenile hormone III diol. Juvenile hormone III + H2O <=> (10S)-Juvenile hormone III diol (R08153). Catalysed by juvenile hormone epoxide hydrolase: 128716119.
20-Hydroxyecdysone <=> 20,26-Dihydroxyecdysone (R08143, EC 1.14.-.-). Catalysed by 26-hydroxylase: Cyp18a1 (128719814).
Cholesterol => 7-Dehydrocholesterol. Cholesterol + Oxygen + NADH + H+ <=> 7-Dehydrocholesterol + NAD+ + 2 H2O (R11007, EC 1.14.19.21). Catalysed by cholesterol 7-desaturase: nvd (128709828).
14alpha-Hydroxy-5beta-cholest-7-ene-3,6-dione <=> 2,22-Dideoxy-3-dehydroecdysone (R08136, EC 1.14.-.-). Catalysed by ecdysteroid 25-hydroxylase: phtm.
2,22-Dideoxy-3-dehydroecdysone => 3-Dehydro-2-deoxyecdysone. 2,22-Dideoxy-3-dehydroecdysone + Oxygen + 2 Reduced adrenal ferredoxin + 2 H+ <=> 3-Dehydro-2-deoxyecdysone + 2 Oxidized adrenal ferredoxin + H2O (R08138, EC 1.14.15.44). Catalysed by 3-dehydro-2,22-dideoxyecdysone 22-hydroxylase: dib.
3-Dehydro-2-deoxyecdysone <=> 3-Dehydroecdysone (R08139, EC 1.14.-.-). Catalysed by ecdysteroid 2-hydroxylase: sad.
Cholesterol => 7-Dehydrocholesterol. Cholesterol + Oxygen + NADPH + H+ <=> 7-Dehydrocholesterol + NADP+ + 2 H2O (R11008, EC 1.14.19.21). Catalysed by cholesterol 7-desaturase: nvd.

## Modules complete in this genome
Molting hormone biosynthesis, insects, 2,22,25-trideoxyecdysone => ecdysone => 20-hydroxyecdysone (M01013)
Juvenile hormone biosynthesis, insects, farnesyl-PP => juvenile hormone III (M01047)
